One subsystem of EMBL GEMs Celeribacter ethanolicus NH195, a genome-scale metabolic model of Celeribacter ethanolicus NH195: 5 reactions and 5 genes.
The model file names no subsystems; reactions are grouped by the subsystem or pathway that their identifiers have in BiGG, VMH, KEGG or MetaCyc, so a group may be only a fragment of its pathway.

1. Lacaldehyde reductase (R-propane-1,2-diol forming), EC 1.1.1.77
   H+ + D-Lactaldehyde + NADH <=> (R)-Propane-1,2-diol + NAD+  (cytosol)
   Genes: WP_081423965.1

2. Methylglyoxal synthase, EC 4.2.3.3
   Dihydroxyacetone phosphate => Methylglyoxal + Phosphate  (cytosol)
   Genes: none (spontaneous)

3. Aldose reductase (methylglyoxal), EC 1.1.1.-
   H+ + Methylglyoxal + NADPH => Acetol + NADP+  (cytosol)
   Genes: WP_066709358.1

4. Lactoylglutathione lyase, EC 4.4.1.5
   Reduced glutathione + Methylglyoxal => (R)-S-Lactoylglutathione  (cytosol)
   Genes: WP_066704429.1 or WP_066704934.1

5. Hydroxyacylglutathione hydrolase, EC 3.1.2.6
   H2O + (R)-S-Lactoylglutathione => Reduced glutathione + H+ + D-Lactate  (cytosol)
   Genes: WP_066709391.1

Genes: WP_066709358.1, WP_066709391.1, WP_081423965.1, WP_066704429.1, WP_066704934.1

Subsystem: Methylglyoxal Metabolism